Organism: Paramagnetospirillum magneticum AMB-1. Proteins placed by automatic annotation (unreviewed entries).

Sub-pathway: malonyl-CoA from acetyl-CoA
Step 1 of 1: biotin carboxylase (EC 6.3.4.14). Genes: amb2708 (Q2W3R3)
  N(6)-biotinyl-L-lysyl-[protein] + hydrogencarbonate + ATP = N(6)-carboxybiotinyl-L-lysyl-[protein] + ADP + phosphate + H(+) [RHEA:13501]
Step 1 of 1: acetyl-CoA carboxytransferase (EC 2.1.3.15). Genes: accD (amb4012, Q2W009)
  N(6)-carboxybiotinyl-L-lysyl-[protein] + acetyl-CoA = N(6)-biotinyl-L-lysyl-[protein] + malonyl-CoA [RHEA:54728]

Pathway: malonyl-CoA biosynthesis (lipid metabolism) in Paramagnetospirillum magneticum AMB-1.
